Lysosome - Aeromonas salmonicida subsp. salmonicida A449
KEGG pathway asa04142
Organism: Aeromonas salmonicida subsp. salmonicida A449 (Prokaryotes > Bacteria > other Gammaproteobacteria > Aeromonas)
Derived from the reference map by orthology, which does not show that the pathway is active here.
Class: Cellular Processes > Transport and catabolism

Lysosomes are membrane-delimited organelles in animal cells serving as the cell's main digestive compartment to which all sorts of macromolecules are delivered for degradation. They contain more than 40 hydrolases in an acidic environment (pH of about 5). After synthesis in the ER, lysosomal enzymes are decorated with mannose-6-phosphate residues, which are recognized by mannose-6-phosphate receptors in the trans-Golgi network. They are packaged into clathrin-coated vesicles and are transported to late endosomes. Substances for digestion are acquired by the lysosomes via a series of processes including endocytosis, phagocytosis, and autophagy.

## Genes
- chb (ASA_2826): chitobiase [K12373; EC 3.2.1.52]
- ASA_2841: beta-N-acetylhexosaminidase [K12373; EC 3.2.1.52]
- chb (ASA_3107): N-acetyl-beta-hexosaminidase [K12373; EC 3.2.1.52]
- ASA_2891: putative hyaluronidase [K01197; EC 3.2.1.35]
